# RNA degradation - Tuanshanicoccus lijuaniae
KEGG pathway tlj03018
Organism: Tuanshanicoccus lijuaniae (Prokaryotes > Bacteria > Bacilli > Tuanshanicoccus)
Projected from a reference pathway through KEGG orthologs, so not all of it need apply to this organism.
Only part of this genome's gene assignments is listed here.
Class: Genetic Information Processing > Folding, sorting and degradation

Genes:
pfkA (I4Q36_03775): 6-phosphofructokinase 1 [K00850; EC 2.7.1.11]
pnp (I4Q36_08890): polyribonucleotide nucleotidyltransferase [K00962; EC 2.7.7.8]
eno (I4Q36_01315): enolase 1/2/3 [K01689; EC 4.2.1.11]
rho (I4Q36_01015): transcription termination factor Rho [K03628]
recQ (I4Q36_05775): ATP-dependent DNA helicase RecQ [K03654; EC 5.6.2.4]
dnaK (I4Q36_05940): molecular chaperone DnaK [K04043]
groL (I4Q36_01250): chaperonin GroEL [K04077; EC 5.6.1.7]
I4Q36_09525: DEAD\/DEAH box helicase [K05592; EC 5.6.2.7]
rnr (I4Q36_07120): ribonuclease R [K12573; EC 3.1.13.1]
rny (I4Q36_05270): ribonucrease Y [K18682; EC 3.1.-.-]
